Pyrimidine biosynthesis in Paenisporosarcina cavernae K2R23-3

Genome GCF_003595195.1 (Bacilli); 9 of 10 orthologous groups present.

- PyrB, Asparta (COG0540; Hte carbamoyltransferase, catalytic subunit): D3873_RS04535 (WP_119882920.1, 293 aa)
- AllB, Dihydroorotase (COG0044; EC 3.5.2.3): D3873_RS04540 (WP_119882921.1, 426 aa)
  (S)-dihydroorotate + H2O = N-carbamoyl-L-aspartate + H(+)
- PyrD, Dihydroorotate dehydrogenase (COG0167; EC 1.3.5.2): D3873_RS04560 (WP_119882925.1, 303 aa)
  (S)-dihydroorotate + a quinone = orotate + a quinol
- PyrE, Orotate phosphoribosyltransferase (COG0461; EC 2.4.2.10): D3873_RS04570 (WP_119882927.1, 209 aa)
  orotidine 5'-phosphate + diphosphate = orotate + 5-phospho-alpha-D-ribose 1-diphosphate
- PyrF, Orotidine-5'-phosphate decarboxylase (COG0284; EC 4.1.1.23): D3873_RS04565 (WP_119882926.1, 235 aa)
  orotidine 5'-phosphate + H(+) = UMP + CO2
- Adk, Adenylate kinase (COG0563; EC 2.7.4.3): D3873_RS11490 (WP_119884550.1, 174 aa), D3873_RS12120 (WP_119884256.1, 172 aa), D3873_RS12455 (WP_119884306.1, 217 aa)
  AMP + ATP = 2 ADP
- PyrH, Uridylate kinase (COG0528; EC 2.7.4.22): D3873_RS05010 (WP_119883010.1, 241 aa)
  UMP + ATP = UDP + ADP
- Ndk, Nucleoside diphosphate kinase (COG0105; EC 2.7.4.6): D3873_RS05630 (WP_119883128.1, 148 aa)
  (1) a ribonucleoside 5'-diphosphate + ATP = a ribonucleoside 5'-triphosphate + ADP. (2) a 2'-deoxyribonucleoside 5'-diphosphate + ATP = a 2'-deoxyribonucleoside 5'-triphosphate + ADP
- PyrG, CTP synthase (UTP-ammonia lyase) (COG0504; EC 6.3.4.2): D3873_RS02565 (WP_119882550.1, 531 aa)
  UTP + L-glutamine + ATP + H2O = CTP + L-glutamate + ADP + phosphate + 2 H(+)
Not found in this genome: PyrC (COG0418)
